Pathway: Exopolysaccharide biosynthesis - Streptococcus troglodytae
KEGG pathway strg00543
Organism: Streptococcus troglodytae (Prokaryotes > Bacteria > Bacilli > Streptococcus)
Genes are placed on KEGG's reference pathway by orthology. The organism may not use every step.
Class: Metabolism > Glycan biosynthesis and metabolism

[Genes]
  rgpG (SRT_18640): glycosyl transferase N-acetylglucosaminyltransferase RgpG [K02851; EC 2.7.8.33, 2.7.8.35]
  SRT_01540: serine acetyltransferase [K00640; EC 2.3.1.30]
